One subsystem of EMBL GEMs Marinobacter daqiaonensis CGMCC 1 9167, a genome-scale metabolic model of Marinobacter daqiaonensis CGMCC 1 9167: 9 reactions and 6 genes.
The model file names no subsystems; reactions are grouped by the subsystem or pathway that their identifiers have in BiGG, VMH, KEGG or MetaCyc, so a group may be only a fragment of its pathway.

- Glycolaldehyde + H2O + NAD+ => Glycolate + 2 H+ + NADH in the cytosol. Glycolaldehyde dehydrogenase (EC 1.2.1.21), no gene assigned.
- ATP + 2 Amino 4 hydroxy 6 hydroxymethyl 7 8 dihydropteridine => AMP + H+ + 2 Amino 4 hydroxy 6 hydroxymethyl 7 8 dihydropteridine diphosphate in the cytosol. 2-amino-4-hydroxy-6-hydroxymethyldihydropteridine diphosphokinase, no gene assigned.
- 4-Aminobenzoate + 2 Amino 4 hydroxy 6 hydroxymethyl 7 8 dihydropteridine diphosphate => Dihydropteroate + Diphosphate in the cytosol. Dihydropteroate synthase (EC 2.5.1.15), encoded by WP_092010512.1.
- 5,10-Methylenetetrahydrofolate + NADP+ <=> 5,10-Methenyltetrahydrofolate + NADPH in the cytosol. Methylenetetrahydrofolate dehydrogenase (NADP) (EC 1.5.1.5), encoded by WP_092009120.1.
- H2O + 5,10-Methenyltetrahydrofolate <=> 10-Formyltetrahydrofolate + H+ in the cytosol. Methenyltetrahydrofolate cyclohydrolase (EC 3.5.4.9), encoded by WP_092009120.1.
- 10-Formyltetrahydrofolate + H2O => Formate + H+ + 5,6,7,8-Tetrahydrofolate in the cytosol. Formyltetrahydrofolate deformylase (EC 3.5.1.10), encoded by WP_092008360.1.
- H2O + 5,10-Methenyltetrahydrofolate => 5-Formyltetrahydrofolate + H+ in the cytosol. Tetrahydrofolate aminomethyltransferase (EC 2.1.2.10), encoded by WP_092016405.1.
- 5-Formyltetrahydrofolate + H+ => H2O + 5,10-Methenyltetrahydrofolate in the cytosol. Aminomethyltransferase (EC 2.1.2.10), encoded by WP_092010854.1.
- 2 H+ + 5,10-Methylenetetrahydrofolate + NADPH => 5-Methyltetrahydrofolate + NADP+ in the cytosol. 5 10 methylenetetrahydrofolatereductase  NADPH (EC 1.5.1.20), encoded by WP_092010045.1.

Genes: WP_092010512.1, WP_092010854.1, WP_092008360.1, WP_092009120.1, WP_092010045.1, WP_092016405.1

Subsystem: Folate Metabolism